Organism: Brachypodium distachyon
Source: MapMan bin assignment (PLAZA 5.0)

Genes assigned to this bin (1):
- LOC100846484 (uncharacterized LOC100846484)

MapMan bin: Lipid metabolism > sphingolipid biosynthesis > serine C-palmitoyltransferase complex > small regulatory subunit ssSPT
Identifier: 5.4.1.3
Parent bin: Lipid metabolism > sphingolipid biosynthesis > serine C-palmitoyltransferase complex
